28087.13 (emmamglass/ProbioticsAndWomensHealth): Glutathione metabolism
Organism: Legionella sainthelensi
11 reactions and 21 genes.
The model file names no subsystems; reactions are grouped by the subsystem or pathway that their identifiers have in BiGG, VMH, KEGG or MetaCyc, so a group may be only a fragment of its pathway.
Gene identifiers with a prefix, such as lsh:CAB17_06170, appear to be sequence matches in KEGG and can belong to other species.

- R-S-Glutathione + H2O <-> R-S-Cysteinylglycine + L-Glutamate in the cytosol. (5-Glutamyl)-peptide:amino-acid 5-glutamyltransferase (EC 2.3.2.2), encoded by lsh:CAB17_06170.
- ATP + L-Glutamate + L-Cysteine -> gamma-Glutamylcysteine + ADP + Phosphate + H+ in the cytosol. Gamma-Glutamylcysteine Synthetase (EC 6.3.2.2), encoded by lsh:CAB17_02605 or lsh:CAB17_09495 or lsh:CAB17_16205 or lsh:CAB17_02575 or gha:NCTC10459_01458 or lsh:CAB17_05765 or lgt:E4T54_09350.
- ATP + Glycine + gamma-Glutamylcysteine -> ADP + Phosphate + GSH + H+ in the cytosol. Glutathione Synthase (EC 6.3.2.3), encoded by lsh:CAB17_09500.
- Oxidized glutathione + NADPH + H+ <-> 2 GSH + NADP in the cytosol. Glutathione Reductase (Nadph) (EC 1.6.4.2, 1.8.1.7), encoded by mzh:Mzhil_1631 or lsh:CAB17_18640.
- L-Amino acid + GSH <-> (5-L-Glutamyl)-L-amino acid + Cys-Gly in the cytosol. Glutathione:L-Amino-Acid 5-Glutamyltransferase (EC 2.3.2.2), encoded by lsh:CAB17_06170.
- Cys-Gly + H2O <-> L-Cysteine + Glycine in the cytosol. L-cysteinylglycine dipeptidase (EC 3.4.11.1, 3.4.11.2, 3.4.11.23), encoded by lsh:CAB17_18745 or nur:ATY38_14835 or lsh:CAB17_05360 or lsh:CAB17_18725 or lsh:CAB17_14100 or tid:Thein_1728.
- R-S-Cysteinylglycine + H2O <-> Glycine + R-S-Alanine in the cytosol. Cytosol Aminopeptidase (EC 3.4.11.1, 3.4.11.2, 3.4.11.23), encoded by lsh:CAB17_18745 or nur:ATY38_14835 or lsh:CAB17_05360 or lsh:CAB17_18725 or lsh:CAB17_14100 or tid:Thein_1728.
- H2O + GSH <-> L-Glutamate + Cys-Gly in the cytosol. Glutathione Gamma-Glutamylaminopeptidase (EC 2.3.2.2, 3.4.19.13), encoded by lsh:CAB17_06170.
- H2O2 + 2 GSH -> 2 H2O + Oxidized glutathione in the cytosol. GLUTATHIONE PEROXIDASE 6 (EC 1.11.1.9), encoded by lsh:CAB17_06330 or lbr:LVIS_2003.
- Cadaverine + S-Adenosylmethioninamine <-> Aminopropylcadaverine + H+ + 5-Methylthioadenosine in the cytosol. S-adenosylmethioninamine:cadaverine 3-aminopropyltransferase (EC 2.5.1.16), encoded by lha:LHA_1447.
- NADP + Isocitrate -> NADPH + CO2 + 2-Oxoglutarate in the cytosol. Isocitrate Dehydrogenase (Nadp+) (EC 1.1.1.42), encoded by lsh:CAB17_15595.

Genes: lsh:CAB17_18745, nur:ATY38_14835, lsh:CAB17_05360, lsh:CAB17_18725, lsh:CAB17_14100, tid:Thein_1728, lsh:CAB17_02605, lsh:CAB17_09495, lsh:CAB17_16205, lsh:CAB17_02575, gha:NCTC10459_01458, lsh:CAB17_05765, lgt:E4T54_09350, mzh:Mzhil_1631, lsh:CAB17_18640, lsh:CAB17_06170, lsh:CAB17_09500, lha:LHA_1447, lsh:CAB17_06330, lbr:LVIS_2003, lsh:CAB17_15595